Bacterial secretion system - Thiobacillus denitrificans
KEGG pathway tbd03070
Organism: Thiobacillus denitrificans (Prokaryotes > Bacteria > Betaproteobacteria > Thiobacillus)
Genes are placed on KEGG's reference pathway by orthology. The organism may not use every step.
Class: Environmental Information Processing > Membrane transport

## Genes
  Tbd_1897: putative Outer membrane protein [K12340]
  Tbd_2321: putative secretion protein [K12340]
  Tbd_2697: type I secretion outer membrane protein, TolC [K12340]
  Tbd_1300: type II secretion system protein D [K02453]
  Tbd_1439: type II secretion system protein D [K02453]
  Tbd_1294: type II secretion system protein F [K02455]
  Tbd_1433: type II secretion system protein F [K02455]
  Tbd_1293: tyep II secretion system protein G [K02456]
  Tbd_1301: type II secretion system protein [K02456]
  Tbd_1302: type II secretion system protein [K02456]
  Tbd_1432: type II secretion systen protein G [K02456]
  Tbd_1440: type II secretion system transmembrane protein [K02456]
  Tbd_1441: type II secretion system protein G [K02456]
  Tbd_1295: type II secretion system protein [K02454; EC 7.4.2.8]
  Tbd_1434: type II secretion system protein E [K02454; EC 7.4.2.8]
  Tbd_2079: preprotein translocase protein SecD [K03072]
  Tbd_2080: preprotein translocase protein SecF [K03074]
  Tbd_0392: SecE subunit of protein translocation complex [K03073]
  Tbd_1141: preprotein translocase SecG subunit [K03075]
  Tbd_0425: SecY protein [K03076]
  Tbd_2078: preprotein translocase protein YajC [K03210]
  Tbd_2825: preprotein translocase subunit YidC [K03217]
  Tbd_0131: SecA protein [K03070; EC 7.4.2.8]
  Tbd_0376: Cell division transporter substrate-binding protein FtsY [K03110]
  Tbd_2402: protein export chaperone SecB [K03071]
  Tbd_2373: Signal recognition particle protein [K03106; EC 3.6.5.4]
  Tbd_1704: twin-arginine translocation protein TatA/E [K03116]
  Tbd_1703: twin-arginine translocation protein TatB [K03117]
  Tbd_1702: Sec-independent periplasmic protein translocase [K03118]
  Tbd_0549: putative Type II secretory pathway component PulD [K12282]
